Organism: Clostridium estertheticum. Proteins placed by automatic annotation (unreviewed entries).

Member: tagaturonate reductase (EC 1.1.1.58). Genes: uxaB (A7L45_06690, A0A1J0GFM3)
  D-altronate + NAD(+) = keto-D-tagaturonate + NADH + H(+) [RHEA:17813]
Member: mannonate dehydratase (EC 4.2.1.8). Genes: uxuA (A7L45_01935, A0A1J0GC44), uxuA (A7L45_07130, A0A1J0GER1)
  D-mannonate = 2-dehydro-3-deoxy-D-gluconate + H2O [RHEA:20097]
Member: glucuronate isomerase (EC 5.3.1.12). Genes: uxaC (A7L45_06660, A0A1J0GEH0)
  aldehydo-D-galacturonate = keto-D-tagaturonate [RHEA:27702]
  D-glucuronate = D-fructuronate [RHEA:13049]

Pathway: pentose and glucuronate interconversion (carbohydrate metabolism) in Clostridium estertheticum.
